AMP biosynthesis via de novo pathway in Cryobacterium cryoconiti

Class: Purine metabolism. Proteins placed by automatic annotation (unreviewed entries).

Sub-pathway: AMP from IMP
Step 1 of 2: adenylosuccinate synthase (EC 6.3.4.4). Genes: purA (E3T49_05115, A0A4Y8JYR1)
  IMP + L-aspartate + GTP = N(6)-(1,2-dicarboxyethyl)-AMP + GDP + phosphate + 2 H(+) [RHEA:15753]
